EMBL GEMs Sporolactobacillus laevolacticus DSM 442, a genome-scale metabolic model of Sporolactobacillus laevolacticus DSM 442: subsystems with one or two reactions
The model file names no subsystems; reactions are grouped by the subsystem or pathway that their identifiers have in BiGG, VMH, KEGG or MetaCyc, so a group may be only a fragment of its pathway.

Glycolysis
1. Dehydrogluconokinase (2DHGLCK), EC 2.7.1.13
   ATP + 2 H+ + 2-Dehydro-D-gluconate → ADP + 6-Phospho-2-dehydro-D-gluconate  (cytosol)
   Genes: WP_084297814.1
2. Phosphogluconate 2 dehydrogenase (PGLCNDH), EC 1.1.1.43
   NADPH + 6-Phospho-2-dehydro-D-gluconate ⇌ 6-Phospho-D-gluconate + 2 H+ + NADP+  (cytosol)
   Genes: WP_023509541.1

Ubiquinone and other terpenoid-quinone biosynthesis
1. 2 succinyl 6 hydroxy 2 4 cyclohexadiene 1 carboxylate synthase (2S6HCCi), EC 2.2.1.9, 2.5.1.64, 4.1.1.71
   2-Oxoglutarate + H+ + Isochorismate → 2-Succinyl-6-hydroxy-2,4-cyclohexadiene-1-carboxylate + CO2 + Pyruvate  (cytosol)
   Genes: WP_023509935.1

Carbohydrate Metabolism
1. Acetolactate decarboxylase (ACLDC), EC 4.1.1.5
   (S)-2-Acetolactate + H+ → CO2 + R Acetoin  (cytosol)
   Genes: WP_023509089.1

Vitamins and Cofactor Biosynthesis
1. Acyl Carrier Protein Synthase (ACPS), EC 3.6.1.-
   CoA + H2O → 2 H+ + Pantetheine 4'-phosphate + Adenosine 3',5'-bisphosphate  (cytosol)
   Genes: WP_023511792.1
2. Phosphopantothenate-cysteine ligase (PPNCL), EC 6.3.2.5
   D-4'-Phosphopantothenate + CTP + L-Cysteine → N-((R)-4-Phosphopantothenoyl)-L-cysteine + CDP + H+ + Phosphate  (cytosol)
   Genes: WP_023508949.1

Propanoate metabolism
1. Acetyl-CoA synthase (propionate) (ACS2), EC 6.2.1.17
   ATP + CoA + Propionate (n-C3:0) → AMP + Propanoyl-CoA + Diphosphate  (cytosol)
2. Propionyl-CoA carboxylase (PPCOAC), EC 6.4.1.3
   ATP + Bicarbonate + Propanoyl-CoA → ADP + H+ + (S)-Methylmalonyl-CoA + Phosphate  (cytosol)

Alternate Carbon, Butanediol Metabolism
1. Acetoin dehydrogenase (ACTD2)
   CoA + NAD+ + R Acetoin → Acetaldehyde + Acetyl-CoA + H+ + NADH  (cytosol)
   Genes: WP_023509978.1 and WP_023510321.1 and WP_023510322.1 and WP_023510323.1

Pyruvate Met
1. Acylphosphatase (2) (ACYP_2), EC 3.6.1.7
   Acetyl phosphate + H2O → Acetate + H+ + Phosphate  (cytosol)
   Genes: WP_031263513.1

Nucleotides
1. Adenylate kinase (d form) (ADKd)
   DAMP + DATP ⇌ 2 DADP  (cytosol)
   Genes: WP_023511437.1
2. Nucleoside-diphosphate kinase (ATP dIDP) (NDPK10), EC 2.7.4.6
   ATP + DIDP → ADP + DITP  (cytosol)
   Genes: WP_023510390.1

Thiamine metabolism
1. 4 amino 5 hydroxymethyl 2 methylpyrimidine synthetase (AHMMPS)
   5-amino-1-(5-phospho-D-ribosyl)imidazole + 2 H+ → 4-Amino-5-hydroxymethyl-2-methylpyrimidine + Glycolaldehyde + Phosphate  (cytosol)

Purine metabolism (De novo)
1. Phosphoribosylaminoimidazole carboxylase  ATP dependent (AIRC1)
   5-amino-1-(5-phospho-D-ribosyl)imidazole + ATP + CO2 + H2O → 5-amino-1-(5-phospho-D-ribosyl)imidazole-4-carboxylate + ADP + 2 H+ + Phosphate  (cytosol)
   Genes: WP_023511179.1 and WP_031264163.1

Stickland Reaction
1. D-alanine transaminase (ALATA_D), EC 2.6.1.21
   2-Oxoglutarate + D-Alanine ⇌ D-Glutamate + Pyruvate  (cytosol)
   Genes: WP_023510002.1

Glycerolipid metabolism
1. Alcohol dehydrogenase  glycerol  NADP (ALCD19y), EC 1.1.1.72
   D-Glyceraldehyde + H+ + NADPH → Glycerol + NADP+  (cytosol)
   Genes: WP_023511242.1 or WP_031263569.1
2. Dihydroxyacetone kinase (DHAK), EC 2.7.1.29
   ATP + Dihydroxyacetone → ADP + Dihydroxyacetone phosphate + H+  (cytosol)
   Genes: WP_023511072.1

Starch metabolism
1. Amylose hydrolysis by alpha-1,4-amylase (AMYLe)
   199 H2O + Amylose (n=300 repeat units, alpha-1,4-glc) → 100 D-Glucose + 100 Maltose  (extracellular space)
   Genes: WP_023508440.1

ATP-driven transport
1. L-arginine transport via ABC system (ARGabc), EC 3.6.3.21
   ATP [cytosol] + H2O [cytosol] + L-Arginine [extracellular space] → ADP [cytosol] + L-Arginine [cytosol] + H+ [cytosol] + Phosphate [cytosol]
   Genes: WP_023509629.1 and WP_023509630.1 and WP_023509631.1
2. L-lysine transport via ABC system (LYSabc), EC 3.6.3.21
   ATP [cytosol] + H2O [cytosol] + L-Lysine [extracellular space] → ADP [cytosol] + H+ [cytosol] + L-Lysine [cytosol] + Phosphate [cytosol]
   Genes: WP_023509781.1

Alternate Carbon and Nitrogen source, Amines and Polyamines Metabolism
1. Betaine-aldehyde dehydrogenase (BETALDHy), EC 1.2.1.8
   Betaine aldehyde + H2O + NADP+ → Glycine betaine + 2 H+ + NADPH  (cytosol)
2. CHOLINE-SULFATASE-RXN (CHOLSH), EC 3.1.6.6
   H2O + Choline sulfate → Choline + H+ + Sulfate  (cytosol)
   Genes: WP_031263614.1

Aromatic Compound degradation
1. Benzaldehyde dehydrogenase (BZDH), EC 1.2.1.29
   H2O + NAD+ + Benzaldehyde → 2 H+ + NADH + Benzoate  (cytosol)
   Genes: WP_023509969.1
2. VNDH 2 (VNDH_2), EC 1.2.1.64
   H2O + NAD+ + 4-Hydroxybenzaldehyde → 4-Hydroxybenzoate + 2 H+ + NADH  (cytosol)
   Genes: WP_023509969.1

Aromatic Compounds Degradation, Toluene Pathway
1. Catechol 2 3 dioxygenase (CAT23DOX), EC 1.13.11.2
   O2 + Catechol → 2-Hydroxymuconate semialdehyde  (cytosol)
2. 2 hydroxymuconic semi aldehyde (HMSH), EC 3.7.1.9
   H2O + 2-Hydroxymuconate semialdehyde → Formate + 2 H+ + 2-Oxopent-4-enoate  (cytosol)
   Genes: WP_023508353.1

Other Amino Acid Metabolism
1. Choline dehydrogenase (CHOLD), EC 1.1.1.1
   Choline + NAD+ → Betaine aldehyde + H+ + NADH  (cytosol)
   Genes: WP_023511078.1

Other function
1. Choline dehydrogenase  FAD dependent (CHOLD2), EC 1.1.99.1
   Choline + FAD → Betaine aldehyde + FADH2  (cytosol)
   Genes: WP_023511078.1

Putative Transporters
1. Cyanate transport via proton symport (CYNTt2)
   Cyanate [extracellular space] + H+ [extracellular space] → Cyanate [cytosol] + H+ [cytosol]

Secondary transporters
1. 2-dehydro-3-deoxy-D-gluconate transport via proton symport, reversible (DDGLCNt2r)
   2-Dehydro-3-deoxy-D-gluconate [extracellular space] + H+ [extracellular space] ⇌ 2-Dehydro-3-deoxy-D-gluconate [cytosol] + H+ [cytosol]

Folate biosynthesis
1. Dihydroneopterin aldolase (DHNPA_1)
   Dihydroneopterin → Glycolaldehyde + 2 Amino 4 hydroxy 6 hydroxymethyl 7 8 dihydropteridine  (cytosol)
   Genes: WP_023511734.1
2. Dihydropteroate synthase (DHPS)
   4-Aminobenzoate + 2 Amino 4 hydroxy 6 hydroxymethyl 7 8 dihydropteridine → Dihydropteroate + H2O  (cytosol)
   Genes: WP_023511733.1

UTP/CTP de novo Synthesis
1. DHORD3, EC 1.3.3.1
   (S)-Dihydroorotate + Menaquinone 6 ⇌ Orotate + Menaquinol 6  (cytosol)

Riboflavin metabolism
1. GTP cyclohydrolase II (GTPCII)
   GTP + 3 H2O → Formate + 2 H+ + Diphosphate + 2 5 Diamino 6 hydroxy 4 5 phosphoribosylamino pyrimidine  (cytosol)
   Genes: WP_023510472.1
2. Diaminohydroxyphosphoribosylaminopyrimidine deaminase (DHPPDA)
   H+ + H2O + 2 5 Diamino 6 hydroxy 4 5 phosphoribosylamino pyrimidine → 5-Amino-6-(5'-phosphoribosylamino)uracil + Ammonium  (cytosol)
   Genes: WP_031264013.1

Phosphate and sulfur
1. FMN dependent monooxygenase  isethionate (FDMO6_1)
   O2 + Flavin mononucleotide reduced + Isethionate → FMN + Glycolaldehyde + H+ + H2O + Sulfite  (cytosol)

Energy Metabolism
1. Quinon:iron(III) oxidoreductase (FERIRDe)
   2 Fe3+ [extracellular space] + Ubiquinol [cytosol] → 2 Fe2+ [extracellular space] + 2 H+ [extracellular space] + Ubiquinone [cytosol]
2. Hydrogenase (menaquinone8: 2 protons) (HYD2)
   2 H+ [cytosol] + H2 [cytosol] + Menaquinone 8 [cytosol] → Menaquinol 8 [cytosol] + 2 H+ [extracellular space]
   Genes: WP_023510523.1 and WP_023510524.1 and WP_023510525.1

Photosynthesis
1. Ferredoxin---NADP+ reductase (FNOR), EC 1.18.1.2
   H+ + NADP+ + 2 Reduced ferredoxin ⇌ NADPH + 2 Oxidized ferredoxin  (cytosol)
2. Mehler reaction (MEHLER), EC 1.6.3.2
   H+ + NADPH + 0.5 O2 → H2O + NADP+  (cytosol)
   Genes: WP_031264182.1

Glycine, serine and threonine metabolism
1. Glycine-cleavage complex (GCCa), EC 1.4.4.2
   Glycine + H+ + Lipoylprotein → CO2 + S Aminomethyldihydrolipoylprotein  (cytosol)
   Genes: WP_023511015.1 and WP_023511016.1

One carbon pool by folate
1. Glycine cleavage complex (GCCb), EC 2.1.2.10
   5,6,7,8-Tetrahydrofolate + S Aminomethyldihydrolipoylprotein → 5,10-Methylenetetrahydrofolate + Ammonium + Dihydrolipolprotein  (cytosol)
   Genes: WP_023511014.1

Glyoxylate Metabolism
1. Glycerate kinase (GLYCK), EC 2.7.1.31
   ATP + (R)-Glycerate → 3-Phospho-D-glycerate + ADP + H+  (cytosol)
   Genes: WP_023511382.1

Glycogen Metabolism
1. Glycogen hydrolysis by samylases (GLYCOe)
   1124 H2O + Glycogen (n=1500 repeat units) (glc alpha 1,4/6 glc) → 750 D-Glucose + 375 Maltose  (extracellular space)
   Genes: WP_023508440.1

Glyoxylate and dicarboxylate metabolism
1. Glycolate oxidase (GLYCTO1), EC 1.1.3.15
   Glycolate + O2 → Glyoxylate + Hydrogen peroxide  (cytosol)
   Genes: WP_023508790.1

Glutathione metabolism
1. Glutathione peridoxase (GTHPi), EC 1.11.1.9
   2 Reduced glutathione + Hydrogen peroxide → Oxidized glutathione + 2 H2O  (cytosol)
   Genes: WP_023510433.1

Lipids
1. B-ketoacyl synthetase (n-C14:0) (KAS2), EC 2.3.1.41
   Acetyl-CoA + 17 H+ + 6 Malonyl-CoA + 12 NADPH → 6 CO2 + 7 CoA + 5 H2O + 12 NADP+ + Tetradecanoate (n-C14:0)  (cytosol)
   Genes: WP_023508934.1 and WP_023508935.1 and WP_023509183.1 and WP_023509228.1 and WP_023509450.1 and WP_023510969.1

Fatty acid elongation
1. B-ketoacyl synthetase (palmitate, n-C16:0) (KAS8), EC 2.3.1.85
   Acetyl-CoA + 20 H+ + 7 Malonyl-CoA + 14 NADPH → 7 CO2 + 8 CoA + 6 H2O + Hexadecanoate (n-C16:0) + 14 NADP+  (cytosol)
   Genes: WP_023508934.1 and WP_023508935.1 and WP_023509183.1 and WP_023509228.1 and WP_023509450.1 and WP_023510969.1

Starch and sucrose metabolism
1. Alpha glucosidase (MALT), EC 3.2.1.20
   H2O + Maltose → 2 D-Glucose  (cytosol)
   Genes: WP_023509213.1 or WP_023510918.1
2. Maltose phosphorylase (MPL), EC 2.4.1.8
   Maltose + Phosphate → D-Glucose + Beta D Glucose 1 phosphate  (cytosol)
   Genes: WP_023509219.1

Inositol phosphate metabolism
1. Myo Inositol 1 phosphate synthase (MI1PS), EC 5.5.1.4
   D-Glucose 6-phosphate → 1D-myo-Inositol 1-phosphate  (cytosol)

Mannitol Metabolism
1. Mannitol dehydrogenase (fructose) (MNLDH2), EC 1.1.1.67
   NAD+ + D-Mannitol → D-Fructose + H+ + NADH  (cytosol)
   Genes: WP_023508616.1
2. Mannitol dehydrogenase (MNLDHr), EC 1.1.1.255
   NAD+ + D-Mannitol ⇌ H+ + D-Mannose + NADH  (cytosol)
   Genes: WP_023508616.1

Respiratory chain
1. NADPHQR
   H+ + NADPH + Menaquinone 6 → NADP+ + Menaquinol 6  (cytosol)
   Genes: WP_023508421.1

Nicotinate and nicotinamide metabolism
1. NAPRTase (NAPRT), EC 2.4.2.11
   H+ + Nicotinate + 5-Phospho-alpha-D-ribose 1-diphosphate → Nicotinate D-ribonucleotide + Diphosphate  (cytosol)
   Genes: WP_023510999.1

Other
1. Ammomnium proton dissociation (NH3c)
   H+ + Ammonia ⇌ Ammonium  (cytosol)
   Genes: none (spontaneous)

Biomass and maintenance functions
1. Nucleoside-triphosphatase (ATP) (NTP1), EC 3.6.4.9
   ATP + H2O → ADP + H+ + Phosphate  (cytosol)
   Genes: WP_023508502.1 or WP_023508943.1 or WP_023511729.1
2. ATP maintenance requirement (ATPM), EC 3.6.1.15, 3.6.1.3, 3.6.1.5
   ATP + H2O → ADP + H+ + Phosphate  (cytosol)
   Genes: none (spontaneous)

Respiration
1. Polyphosphate kinase (PPK2r)
   ATP + Diphosphate → ADP + Inorganic triphosphate  (cytosol)
   Genes: WP_023509114.1 or WP_023509652.1
2. Polyphosphate kinase (PPKr)
   ATP + Phosphate → ADP + Diphosphate  (cytosol)
   Genes: WP_023509652.1

Raffinose Metabolism
1. Raffinose hydrolyzing enzyme (RAFH), EC 3.2.1.26
   H2O + Raffinose → D-Fructose + Melibiose  (cytosol)
   Genes: WP_023510189.1 or WP_023510835.1 or WP_031263695.1

Alternate Carbon source
1. Raffinose hydrolase (RAFHpp), EC 3.2.1.26
   H2O + Raffinose → D-Fructose + Melibiose  (periplasm)
   Genes: WP_023510835.1

Fructose and mannose metabolism
1. D sorbitol dehydrogenase  D fructose producing (SBTD_D2), EC 1.1.1.15
   NAD+ + D-Sorbitol → D-Fructose + H+ + NADH  (cytosol)
   Genes: WP_023508616.1

Alanine, aspartate and glutamate metabolism
1. Serine-pyruvate aminotransferase (SPTc), EC 2.6.1.51
   Pyruvate + L-Serine ⇌ L-Alanine + Hydroxypyruvate  (cytosol)
   Genes: WP_023509098.1

Oxidoreduction of electron transfer metabolites
1. Succinyl-coA reductase (NADPH) (SSCOARy), EC 1.2.1.76
   H+ + NADPH + Succinyl-CoA ⇌ CoA + NADP+ + Succinic semialdehyde  (cytosol)
   Genes: WP_031264143.1

Sulfur metabolism
1. Thiosulfate Reductase (TSULR3e), EC 2.8.1.3
   2 Reduced glutathione + Thiosulfate ⇌ Oxidized glutathione + Hydrogen sulfide + Sulfite  (cytosol)
2. Sulfite reductase (NADPH2) (SULRi), EC 1.8.1.2
   5 H+ + 3 NADPH + Sulfite → 3 H2O + Hydrogen sulfide + 3 NADP+  (cytosol)

Cofactor and Prosthetic Group Metabolism
1. Hydrogen peroxide reductase (thioredoxin) (THIORDXi), EC 1.11.1.16
   Hydrogen peroxide + Reduced thioredoxin → 2 H2O + Oxidized thioredoxin  (cytosol)
   Genes: (WP_023508682.1 and WP_023511793.1) or (WP_023509030.1 and WP_023510330.1)

Glycine, serine, alanine, and threonine metabolism
1. L-allo-Threonine Aldolase (THRA2i), EC 4.1.2.5
   L-Allo-threonine → Acetaldehyde + Glycine  (cytosol)
2. Threonine aldolase (THRAi), EC 4.1.2.5
   L-Threonine → Acetaldehyde + Glycine  (cytosol)
   Genes: WP_023511273.1

Tryptophan metabolism
1. Tryptophan transaminase (TRPTA), EC 2.6.1.27
   2-Oxoglutarate + L-Tryptophan ⇌ L-Glutamate + Indolepyruvate  (cytosol)
   Genes: WP_023509304.1 or WP_023510451.1 or WP_023510707.1 or WP_023510942.1 or WP_031263479.1